L-proline degradation into L-glutamate in Rhodospirillum rubrum ATCC 11170

Class: Amino-acid degradation. Proteins placed by automatic annotation (unreviewed entries).

Sub-pathway: L-glutamate from L-proline
Step 2 of 2: L-glutamate gamma-semialdehyde dehydrogenase (EC 1.2.1.88); proline dehydrogenase (EC 1.5.5.2). Genes: Rru_A0656 (Q2RWN5)
  L-glutamate 5-semialdehyde + NAD(+) + H2O = L-glutamate + NADH + 2 H(+) [RHEA:30235]
  L-proline + a quinone = (S)-1-pyrroline-5-carboxylate + a quinol + H(+) [RHEA:23784]
